Cd7
Organism: Rattus norvegicus (translated from human by orthology)
Evidence: text mining, prediction, high-throughput screens or automatic expansion of pathway diagrams; not curated as such by hand
Identifier: B2RZ54

Text-mined or predicted regulation:
- Twist2 (Twist-related protein 2) induces transcription of Cd7 [ExTRI, GEREDB; PMID 18355446, 19937140]
- Sp1 (Transcription factor Sp1) induces transcription of Cd7 [ENCODE-distal, ExTRI, RegNetwork, TRED, DoRothEA confidence D; PMID 18355446]
- Zfp263 regulates transcription of Cd7 [PAZAR, DoRothEA confidence D; PMID 19887448]
- Transcription factors without a cited paper, each regulates transcription of Cd7: A0A8I5ZMQ8, Egr1, Ets1, Foxa1, Hnf4a [ENCODE-distal, PAZAR, DoRothEA confidence D]; A6IBW0, A6JIQ4, A6JL60, A6K2T4, A6K7B1, A6KID6, Atf3, Cebpb, Chd2, E2f4, E2f6, Ebf1, Ep300, Fosl2, Gata1, Gata2, Gtf2b, Gtf2f1, Hdac8, Irf1, Jund, Maff, Max, Mxi1, Nfe2, Nfya, Nfyb, Nrf1, Rad21, Rxra, Setdb1, Sin3a, Smc3, Sp2, Spi1, Taf1, Taf7, Tbp, Trim28, Usf2, Yy1, Zbtb7a, Zeb1 [ENCODE-distal]; Cux1, Zhx2 [ReMap, DoRothEA confidence D]; Esr1, Mitf, Tfap2c [PAZAR, DoRothEA confidence D]; Fos [ENCODE-distal, JASPAR, PAZAR, DoRothEA confidence C]; Myc [ENCODE-distal, ENCODE-proximal]; Runx1 [ARACNe-GTEx, PAZAR, DoRothEA confidence D]; Tfap2a [RegNetwork, TRED, DoRothEA confidence D]